beta-Alanine metabolism - Corynebacterium bovis
KEGG pathway cbov00410
Organism: Corynebacterium bovis (Prokaryotes > Bacteria > Actinomycetota > Corynebacterium)
Projected from a reference pathway through KEGG orthologs, so not all of it need apply to this organism.
Only part of this genome's gene assignments is listed here.
Class: Metabolism > Metabolism of other amino acids

[Reactions]
- Propanoyl-CoA <=> Propenoyl-CoA. Propanoyl-CoA + Oxygen <=> Propenoyl-CoA + Hydrogen peroxide (R12356, EC 1.3.3.6). Catalysed by acyl-CoA oxidase: acrC1 (CBOVI_01340).
- Propenoyl-CoA <=> 3-Hydroxypropionyl-CoA. 3-Hydroxypropionyl-CoA <=> Propenoyl-CoA + H2O (R03045, EC 4.2.1.17). Catalysed by enoyl-CoA hydratase: echA8 (CBOVI_08400); 3-hydroxyacyl-CoA dehydrogenase / enoyl-CoA hydratase / 3-hydroxybutyryl-CoA epimerase: fadJ (CBOVI_09640).
- beta-Alanine <=> 3-Oxopropanoate. beta-Alanine + 2-Oxoglutarate <=> 3-Oxopropanoate + L-Glutamate (R00908, EC 2.6.1.55). Catalysed by taurine---2-oxoglutarate transaminase: tpa (CBOVI_07300).
- beta-Alanine => Pantothenate. ATP + (R)-Pantoate + beta-Alanine <=> AMP + Diphosphate + Pantothenate (R02473, EC 6.3.2.1). Catalysed by pantoate--beta-alanine ligase: panC (CBOVI_08840).
- L-Aspartate => beta-Alanine. L-Aspartate <=> beta-Alanine + CO2 (R00489, EC 4.1.1.11). Catalysed by aspartate 1-decarboxylase: panD (CBOVI_08835).
